RNA degradation - Lysobacter soyae
KEGG pathway lsy03018
Organism: Lysobacter soyae (Prokaryotes > Bacteria > other Gammaproteobacteria > Lysobacter)
Projected from a reference pathway through KEGG orthologs, so not all of it need apply to this organism.
Only part of this genome's gene assignments is listed here.
Class: Genetic Information Processing > Folding, sorting and degradation

## Genes
ppk1 (H8L67_04270): polyphosphate kinase [K00937; EC 2.7.4.1]
pnp (H8L67_05565): polyribonucleotide nucleotidyltransferase [K00962; EC 2.7.7.8]
pcnB (H8L67_05270): poly(A) polymerase [K00970; EC 2.7.7.19]
eno (H8L67_07095): enolase 1/2/3 [K01689; EC 4.2.1.11]
rho (H8L67_01800): transcription termination factor Rho [K03628]
recQ (H8L67_09650): ATP-dependent DNA helicase RecQ [K03654; EC 5.6.2.4]
hfq (H8L67_07010): host factor-I protein [K03666]
rhlB (H8L67_01810): ATP-dependent RNA helicase RhlB [K03732; EC 5.6.2.7]
dnaK (H8L67_05985): molecular chaperone DnaK [K04043]
groL (H8L67_09640): chaperonin GroEL [K04077; EC 5.6.1.7]
H8L67_07315: DEAD/DEAH box helicase [K05592; EC 5.6.2.7]
rnr (H8L67_07635): ribonuclease R [K12573; EC 3.1.13.1]
ppk2 (H8L67_03225): polyphosphate kinase [K22468; EC 2.7.4.34]
